CTP biosynthesis via de novo pathway in Tranquillimonas alkanivorans

Class: Pyrimidine metabolism. Proteins placed by automatic annotation (unreviewed entries).

Sub-pathway: UDP from UMP (UMPK route)
Step 1 of 1: UMP kinase (EC 2.7.4.22). Genes: pyrH (SAMN04488047_10498, A0A1I5NVG1)
  UMP + ATP = UDP + ADP [RHEA:24400]

Sub-pathway: CTP from UDP
Step 2 of 2: CTP synthase (glutamine hydrolyzing) (EC 6.3.4.2). Genes: pyrG (SAMN04488047_10149, A0A1I5KF72)
  UTP + L-glutamine + ATP + H2O = CTP + L-glutamate + ADP + phosphate + 2 H(+) [RHEA:26426]
  L-glutamine + H2O = L-glutamate + NH4(+) [RHEA:15889]
  UTP + NH4(+) + ATP = CTP + ADP + phosphate + 2 H(+) [RHEA:16597]
